Phosphotransferase system (PTS) - Candidatus Cloacimonas acidaminovorans
KEGG pathway caci02060
Organism: Candidatus Cloacimonas acidaminovorans (Prokaryotes > Bacteria > Cloacimonadota > Cloacimonas)
Genes are placed on KEGG's reference pathway by orthology. The organism may not use every step.
Class: Environmental Information Processing > Membrane transport

Interactions and regulation (reference wiring, genes placed by orthology)
CLOAM1752 [ptsI] activates ptsH by phosphorylation.
Nitrogen is linked to CLOAM0343 [ptsN] (relation type not given).

Genes
CLOAM1752: putative PEP-protein phosphotransferase of PTS system (enzyme I) [K08483; EC 2.7.3.9]
ptsH (CLOAM1753): phosphocarrier protein HPr [K02784]
CLOAM0343: hypothetical protein [K02806; EC 2.7.1.-]
